Pathway: Teichoic acid biosynthesis - Shigella boydii CDC 3083-94 (serotype 18)
KEGG pathway sbc00552
Organism: Shigella boydii CDC 3083-94 (serotype 18) (Prokaryotes > Bacteria > Enterobacteria > Shigella)
The steps and any description are KEGG's general ones. This genome's genes are matched to them by orthology.
Class: Metabolism > Glycan biosynthesis and metabolism

Reactions:
di-trans,poly-cis-Undecaprenyl diphosphate => di-trans,poly-cis-Undecaprenyl phosphate. di-trans,poly-cis-Undecaprenyl diphosphate + H2O <=> di-trans,poly-cis-Undecaprenyl phosphate + Orthophosphate (R05627, EC 3.6.1.27). Catalysed by undecaprenyl-diphosphatase: bacA (SbBS512_E3488); undecaprenyl-diphosphatase: SbBS512_E2504.
UDP-N-acetyl-D-glucosamine + di-trans,poly-cis-Undecaprenyl phosphate => N-Acetyl-alpha-D-glucosaminyl-diphospho-ditrans,octacis-undecaprenol. UDP-N-acetyl-D-glucosamine + di-trans,poly-cis-Undecaprenyl phosphate <=> N-Acetyl-alpha-D-glucosaminyl-diphospho-ditrans,octacis-undecaprenol + UMP (R12859, EC 2.7.8.33). Catalysed by UDP-GlcNAc:undecaprenyl-phosphate/decaprenyl-phosphate GlcNAc-1-phosphate transferase: wecA (SbBS512_E4137).
